Protein modification > peptide maturation > plastid
Chondrus crispus, MapMan bin assignment (Mercator4 X4, Ensembl Plants 39)

Identifier: 18.14.3
Parent bin: Protein modification > peptide maturation
Child terms with annotated genes: Protein modification > peptide maturation > plastid > EGY protease (2); Protein modification > peptide maturation > plastid > AraSP plastidial inner envelope protease (1); Protein modification > peptide maturation > plastid > CtpA carboxy-terminal processing peptidase (1); Protein modification > peptide maturation > plastid > PLSP/TPP plastidic signal peptidase (1)

Protein modification > peptide maturation > plastid > EGY protease (2):
CHC_T00008096001, CHC_T00005137001

Protein modification > peptide maturation > plastid > AraSP plastidial inner envelope protease (1):
CHC_T00006720001

Protein modification > peptide maturation > plastid > CtpA carboxy-terminal processing peptidase (1):
- CHC_T00006797001 (hypothetical protein)

Protein modification > peptide maturation > plastid > PLSP/TPP plastidic signal peptidase (1):
- CHC_T00001989001 (hypothetical protein)
